Transport, Outer Membrane Porin in Modestobacter caceresii KNN 45 2b
Subsystem of EMBL GEMs Modestobacter caceresii KNN 45 2b, a genome-scale metabolic model of Modestobacter caceresii KNN 45 2b. It holds 39 reactions and 1 gene.
The model file names no subsystems; reactions are grouped by the subsystem or pathway that their identifiers have in BiGG, VMH, KEGG or MetaCyc, so a group may be only a fragment of its pathway.

1. 23cAMP transport via diffusion (extracellular to periplasm) (23CAMPtex)
   2',3'-Cyclic AMP [extracellular space] <-> 2',3'-Cyclic AMP [periplasm]

2. 23cCMP transport via diffusion (extracellular to periplasm) (23CCMPtex)
   2',3'-Cyclic CMP [extracellular space] <-> 2',3'-Cyclic CMP [periplasm]

3. 23cGMP transport via diffusion (extracellular to periplasm) (23CGMPtex)
   2',3'-Cyclic GMP [extracellular space] <-> 2',3'-Cyclic GMP [periplasm]

4. 23cUMP transport via diffusion (extracellular to periplasm) (23CUMPtex)
   2',3'-Cyclic UMP [extracellular space] <-> 2',3'-Cyclic UMP [periplasm]

5. 3 hydroxyphenylacetic acid transport via diffusion extracellular to periplasm (3hoxpactex)
   3 Hydroxyphenylacetic acid [extracellular space] <-> 3 Hydroxyphenylacetic acid [periplasm]
   Genes: WP_036340137.1

6. LalaDgluMdap (tripeptide) transport via diffusion (extracellular to periplasm) (3PEPTtex)
   L-alanine-D-glutamate-meso-2,6-diaminoheptanedioate [extracellular space] <-> L-alanine-D-glutamate-meso-2,6-diaminoheptanedioate [periplasm]

7. Acetoacetate transport via diffusion (extracellular to periplasm) (ACACtex)
   Acetoacetate [extracellular space] <-> Acetoacetate [periplasm]

8. GlcNAc-anhMurNAc transport via diffusion (extracellular to periplasm) (ANHGMtex)
   N-Acetyl-D-glucosamine(anhydrous)N-Acetylmuramic acid [extracellular space] <-> N-Acetyl-D-glucosamine(anhydrous)N-Acetylmuramic acid [periplasm]

9. Arsenite transport via diffusion (extracellular to periplasm) (ASO3tex)
   Arsenite [extracellular space] <-> Arsenite [periplasm]

10. L-aspartate transport via diffusion (extracellular to periplasm) (ASPtex)
   L-Aspartate [extracellular space] <-> L-Aspartate [periplasm]

11. Calcium (Ca+2) transport via diffusion (extracellular to periplasm) (CA2tex), EC 3.6.3.8
   Calcium [extracellular space] <-> Calcium [periplasm]

12. Cadmium (Cd+2) transport via diffusion (extracellular to periplasm) (CD2tex)
   Cadmium [extracellular space] <-> Cadmium [periplasm]

13. Choline transport via diffusion (extracellular to periplasm) (CHLtex)
   Choline [extracellular space] <-> Choline [periplasm]

14. Cellobiose transport transport via diffusion extracellular to periplasm (CLBtex)
   Cellobiose [extracellular space] <-> Cellobiose [periplasm]
   Genes: WP_036340137.1

15. Cellobiose transport via permease (CLBtpp)
   Cellobiose [periplasm] -> Cellobiose [cytosol]

16. Chloride (Cl-1) transport via diffusion (extracellular to periplasm) (CLtex)
   Chloride [extracellular space] <-> Chloride [periplasm]

17. Cytosine transport via diffusion (extracellular to periplasm) (CSNtex)
   Cytosine [extracellular space] <-> Cytosine [periplasm]

18. D-arabinose transport via diffusion (extracellular to periplasm) (DARBtex)
   D Arabinose [extracellular space] <-> D Arabinose [periplasm]
   Genes: WP_036340137.1

19. Decanoate transport via diffusion (extracellular to periplasm) (DCAtex)
   Decanoate (n-C10:0) [extracellular space] <-> Decanoate (n-C10:0) [periplasm]

20. Iron (II) transport via diffusion (extracellular to periplasm) (FE2tex)
   Fe2+ [extracellular space] <-> Fe2+ [periplasm]

21. Iron (III) transport via diffusion (extracellular to periplasm) (FE3tex)
   Fe3+ [extracellular space] <-> Fe3+ [periplasm]

22. D-galactose transport via diffusion (extracellular to periplasm) (GALtex)
   D-Galactose [extracellular space] <-> D-Galactose [periplasm]

23. H2O transport via diffusion (extracellular to periplasm) (H2Otex)
   H2O [extracellular space] <-> H2O [periplasm]
   Genes: none (spontaneous)

24. L-isoleucine transport via diffusion (extracellular to periplasm) (ILEtex)
   L-Isoleucine [extracellular space] <-> L-Isoleucine [periplasm]

25. Inositol transport via diffusion (extracellular to periplasm) (INSTtex)
   Myo-Inositol [extracellular space] <-> Myo-Inositol [periplasm]

26. L-leucine transport via diffusion (extracellular to periplasm) (LEUtex)
   L-Leucine [extracellular space] <-> L-Leucine [periplasm]

27. L-lysine transport via diffusion (extracellular to periplasm) (LYStex)
   L-Lysine [extracellular space] <-> L-Lysine [periplasm]

28. Methanesulfonate transport via diffusion (extracellular to periplasm) (MSO3tex)
   Methanesulfonate [extracellular space] <-> Methanesulfonate [periplasm]

29. Ammonia transport via diffusion (extracellular to periplasm) (NH4tex)
   Ammonium [extracellular space] <-> Ammonium [periplasm]
   Genes: none (spontaneous)

30. Nitrate transport via diffusion (extracellular to periplasm) (NO3tex)
   Nitrate [extracellular space] <-> Nitrate [periplasm]

31. Octanoate transport via diffusion (extracellular to periplasm) (OCTAtex)
   Octanoate (n-C8:0) [extracellular space] <-> Octanoate (n-C8:0) [periplasm]

32. Phosphate transport via diffusion (extracellular to periplasm) (PItex)
   Phosphate [extracellular space] <-> Phosphate [periplasm]

33. L-Prolinylglycine transport via diffusion (extracellular to periplasm) (PROGLYtex)
   L-Prolinylglycine [extracellular space] <-> L-Prolinylglycine [periplasm]

34. L-proline transport via diffusion (extracellular to periplasm) (PROtex)
   L-Proline [extracellular space] <-> L-Proline [periplasm]

35. Ribose transport via diffusion (extracellular to periplasm) (RIBtex)
   D-Ribose [extracellular space] <-> D-Ribose [periplasm]

36. L-serine transport via diffusion (extracellular to periplasm) (SERtex)
   L-Serine [extracellular space] <-> L-Serine [periplasm]

37. UMP transport via diffusion (extracellular to periplasm) (UMPtex)
   UMP [extracellular space] <-> UMP [periplasm]

38. Uracil transport via diffusion (extracellular to periplasm) (URAtex)
   Uracil [extracellular space] <-> Uracil [periplasm]

39. L-valine transport via diffusion (extracellular to periplasm) (VALtex)
   L-Valine [extracellular space] <-> L-Valine [periplasm]